EMBL GEMs Sphingopyxis baekryungensis DSM 16222: Membrane Lipid Metabolism
Organism: Sphingopyxis baekryungensis DSM 16222
51 reactions and 29 genes.
The model file names no subsystems; reactions are grouped by the subsystem or pathway that their identifiers have in BiGG, VMH, KEGG or MetaCyc, so a group may be only a fragment of its pathway.

1. Acyl-CoA dehydrogenase (butanoyl-CoA), EC 1.3.99.3
   Butanoyl-CoA + FAD <=> Crotonoyl-CoA + FADH2  (cytosol)
   Genes: WP_022672522.1 or WP_022672763.1 or WP_022672822.1 or WP_022672823.1 or WP_022673801.1

2. 3-hydroxyacyl-CoA dehydratase (3-hydroxybutanoyl-CoA), EC 4.2.1.55
   (S)-3-Hydroxybutanoyl-CoA <=> Crotonoyl-CoA + H2O  (cytosol)
   Genes: WP_022672657.1 or WP_022672765.1 or WP_022672829.1 or WP_022673807.1 or WP_022673831.1 or WP_028971425.1

3. Acyl-CoA dehydrogenase (hexanoyl-CoA), EC 1.3.99.3
   FAD + Hexanoyl-CoA (n-C6:0CoA) <=> FADH2 + Trans-Hex-2-enoyl-CoA  (cytosol)
   Genes: WP_022672522.1 or WP_022672763.1 or WP_022672822.1 or WP_022672823.1 or WP_022673801.1

4. 3-hydroxyacyl-CoA dehydratase (3-hydroxyhexanoyl-CoA), EC 4.2.1.74
   (S)-3-Hydroxyhexanoyl-CoA <=> H2O + Trans-Hex-2-enoyl-CoA  (cytosol)
   Genes: WP_022672657.1 or WP_022672765.1 or WP_022673807.1 or WP_022673831.1 or WP_028971425.1

5. Acyl-CoA dehydrogenase (octanoyl-CoA), EC 1.3.99.3
   FAD + Octanoyl-CoA (n-C8:0CoA) <=> FADH2 + Trans-Oct-2-enoyl-CoA  (cytosol)
   Genes: WP_022672522.1 or WP_022672822.1 or WP_022672823.1 or WP_022673801.1

6. 3-hydroxyacyl-CoA dehydratase (3-hydroxyoctanoyl-CoA), EC 4.2.1.74
   (S)-3-Hydroxyoctanoyl-CoA <=> H2O + Trans-Oct-2-enoyl-CoA  (cytosol)
   Genes: WP_022672657.1 or WP_022672765.1 or WP_022673807.1 or WP_022673831.1 or WP_028971425.1

7. Acyl-CoA dehydrogenase (dodecanoyl-CoA), EC 1.3.99.3
   Dodecanoyl-CoA (n-C12:0CoA) + FAD => Trans-Dodec-2-enoyl-CoA + FADH2  (cytosol)
   Genes: WP_022672522.1 or WP_022672822.1 or WP_022672823.1 or WP_022673801.1

8. 3-hydroxyacyl-CoA dehydratase (3-hydroxydodecanoyl-CoA), EC 4.2.1.74
   (S)-3-Hydroxydodecanoyl-CoA <=> Trans-Dodec-2-enoyl-CoA + H2O  (cytosol)
   Genes: WP_022672657.1 or WP_022672765.1 or WP_022673807.1 or WP_022673831.1 or WP_028971425.1

9. Acyl-CoA dehydrogenase (tetradecanoyl-CoA), EC 1.3.99.3
   FAD + Tetradecanoyl-CoA (n-C14:0CoA) <=> FADH2 + Trans-Tetradec-2-enoyl-CoA  (cytosol)
   Genes: WP_022672522.1 or WP_022672822.1 or WP_022672823.1 or WP_022673801.1

10. 3-cis-2-trans-enoyl-CoA isomerase, EC 5.3.3.8
   Tetradecenoyl-CoA (n-C14:1CoA) <=> Trans-Tetradec-2-enoyl-CoA  (cytosol)
   Genes: WP_022671637.1 or WP_022672657.1 or WP_022673807.1 or WP_022673831.1 or WP_028971425.1

11. 3-hydroxyacyl-CoA dehydratase (3-hydroxytetradecanoyl-CoA), EC 4.2.1.74
   (S)-3-Hydroxytetradecanoyl-CoA <=> H2O + Trans-Tetradec-2-enoyl-CoA  (cytosol)
   Genes: WP_022672657.1 or WP_022672765.1 or WP_022673807.1 or WP_022673831.1 or WP_028971425.1

12. Acyl-CoA dehydrogenase (octadecanoyl-CoA)
   FAD + Stearoyl-CoA (n-C18:0CoA) <=> FADH2 + Trans-Octadec-2-enoyl-CoA  (cytosol)
   Genes: WP_022672522.1 or WP_022672822.1 or WP_022672823.1 or WP_022673801.1

13. 3-cis-2-trans-enoyl-CoA isomerase, EC 5.3.3.8
   Octadecenoyl-CoA (n-C18:1CoA) <=> Trans-Octadec-2-enoyl-CoA  (cytosol)
   Genes: WP_022671637.1 or WP_022672657.1 or WP_022673807.1 or WP_022673831.1 or WP_028971425.1

14. 3-hydroxyacyl-CoA dehydratase (3-hydroxyoctadecanoyl-CoA), EC 4.2.1.134
   (S)-3-Hydroxyoctadecanoyl-CoA <=> H2O + Trans-Octadec-2-enoyl-CoA  (cytosol)
   Genes: WP_022672657.1 or WP_022673807.1 or WP_022673831.1 or WP_028971425.1

15. 3-cis-2-trans-enoyl-CoA isomerase, EC 5.3.3.8
   Hexadecenoyl-CoA (n-C16:1CoA) <=> Trans-Hexadec-2-enoyl-CoA  (cytosol)
   Genes: WP_022671637.1 or WP_022672657.1 or WP_022673807.1 or WP_022673831.1 or WP_028971425.1

16. Acyl-CoA dehydrogenase (hexadecanoyl-CoA), EC 1.3.99.3
   FAD + Palmitoyl-CoA (n-C16:0CoA) <=> FADH2 + Trans-Hexadec-2-enoyl-CoA  (cytosol)
   Genes: WP_022672522.1 or WP_022672822.1 or WP_022672823.1 or WP_022673801.1

17. 3-hydroxyacyl-CoA dehydratase (3-hydroxyhexadecanoyl-CoA), EC 4.2.1.74
   (S)-3-Hydroxyhexadecanoyl-CoA <=> H2O + Trans-Hexadec-2-enoyl-CoA  (cytosol)
   Genes: WP_022672657.1 or WP_022672765.1 or WP_022673807.1 or WP_022673831.1 or WP_028971425.1

18. Acetyl-CoA C-acetyltransferase, EC 2.3.1.9
   2 Acetyl-CoA <=> Acetoacetyl-CoA + CoA  (cytosol)
   Genes: WP_022671718.1 or WP_022672659.1 or WP_022673815.1 or WP_022673825.1

19. 3-hydroxyacyl-CoA dehydrogenase (acetoacetyl-CoA), EC 1.1.1.35
   Acetoacetyl-CoA + H+ + NADH <=> (S)-3-Hydroxybutanoyl-CoA + NAD+  (cytosol)
   Genes: WP_022674013.1

20. 3-hydroxyacyl-CoA dehydrogenase (acetoacetyl-CoA), EC 1.1.1.35
   (S)-3-Hydroxybutanoyl-CoA + NAD+ => Acetoacetyl-CoA + H+ + NADH  (cytosol)
   Genes: WP_022671637.1 or WP_022672658.1 or WP_022672829.1

21. 3-ketoacyl-CoA thiolase, EC 2.3.1.9
   Acetoacetyl-CoA + CoA => 2 Acetyl-CoA  (cytosol)
   Genes: WP_022672659.1 or WP_022673474.1

22. Acetyl-CoA C-acyltransferase (butanoyl-CoA) (r), EC 2.3.1.9
   Acetyl-CoA + Butanoyl-CoA <=> 3-Oxohexanoyl-CoA + CoA  (cytosol)
   Genes: WP_022672659.1 or WP_022673815.1

23. 3-hydroxyacyl-CoA dehydrogenase (3-oxohexanoyl-CoA), EC 1.1.1.35
   3-Oxohexanoyl-CoA + H+ + NADH <=> (S)-3-Hydroxyhexanoyl-CoA + NAD+  (cytosol)
   Genes: WP_022674013.1

24. 3-hydroxyacyl-CoA dehydrogenase (3-oxohexanoyl-CoA), EC 1.1.1.35
   (S)-3-Hydroxyhexanoyl-CoA + NAD+ => 3-Oxohexanoyl-CoA + H+ + NADH  (cytosol)
   Genes: WP_022671637.1 or WP_022672658.1

25. Acetyl-CoA C-acyltransferase (hexanoyl-CoA) (r), EC 2.3.1.9
   Acetyl-CoA + Hexanoyl-CoA (n-C6:0CoA) <=> 3-Oxooctanoyl-CoA + CoA  (cytosol)
   Genes: WP_022672659.1 or WP_022673815.1

26. 3-hydroxyacyl-CoA dehydrogenase (3-oxooctanoyl-CoA), EC 1.1.1.35
   3-Oxooctanoyl-CoA + H+ + NADH <=> (S)-3-Hydroxyoctanoyl-CoA + NAD+  (cytosol)
   Genes: WP_022674013.1

27. 3-hydroxyacyl-CoA dehydrogenase (3-oxooctanoyl-CoA), EC 1.1.1.35
   (S)-3-Hydroxyoctanoyl-CoA + NAD+ => 3-Oxooctanoyl-CoA + H+ + NADH  (cytosol)
   Genes: WP_022671637.1 or WP_022672658.1

28. Acetyl-CoA C-acyltransferase (octanoyl-CoA) (r), EC 2.3.1.9
   Acetyl-CoA + Octanoyl-CoA (n-C8:0CoA) <=> 3-Oxodecanoyl-CoA + CoA  (cytosol)
   Genes: WP_022672659.1 or WP_022673815.1

29. 3-hydroxyacyl-CoA dehydrogenase (3-oxodecanoyl-CoA), EC 1.1.1.35
   3-Oxodecanoyl-CoA + H+ + NADH <=> (S)-3-Hydroxydecanoyl-CoA + NAD+  (cytosol)
   Genes: WP_022674013.1

30. 3-hydroxyacyl-CoA dehydratase (3-hydroxydecanoyl-CoA), EC 4.2.1.74
   (S)-3-Hydroxydecanoyl-CoA <=> Trans-Dec-2-enoyl-CoA + H2O  (cytosol)
   Genes: WP_022672657.1 or WP_022672765.1 or WP_022673807.1 or WP_022673831.1 or WP_028971425.1

31. Acyl-CoA dehydrogenase (decanoyl-CoA), EC 1.3.99.3
   Decanoyl-CoA (n-C10:0CoA) + FAD <=> Trans-Dec-2-enoyl-CoA + FADH2  (cytosol)
   Genes: WP_022672522.1 or WP_022672822.1 or WP_022672823.1 or WP_022673801.1

32. 3-hydroxyacyl-CoA dehydrogenase (3-oxodecanoyl-CoA), EC 1.1.1.35
   (S)-3-Hydroxydecanoyl-CoA + NAD+ => 3-Oxodecanoyl-CoA + H+ + NADH  (cytosol)
   Genes: WP_022671637.1 or WP_022672658.1

33. Acetyl-CoA C-acyltransferase (dodecanoyl-CoA) (r), EC 2.3.1.9
   Acetyl-CoA + Dodecanoyl-CoA (n-C12:0CoA) <=> 3-Oxotetradecanoyl-CoA + CoA  (cytosol)
   Genes: WP_022672659.1 or WP_022673815.1

34. 3-hydroxyacyl-CoA dehydrogenase (3-oxotetradecanoyl-CoA), EC 1.1.1.35
   3-Oxotetradecanoyl-CoA + H+ + NADH <=> (S)-3-Hydroxytetradecanoyl-CoA + NAD+  (cytosol)
   Genes: WP_022674013.1

35. 3-hydroxyacyl-CoA dehydrogenase (3-oxotetradecanoyl-CoA), EC 1.1.1.35
   (S)-3-Hydroxytetradecanoyl-CoA + NAD+ => 3-Oxotetradecanoyl-CoA + H+ + NADH  (cytosol)
   Genes: WP_022671637.1 or WP_022672658.1

36. Acetyl-CoA C-acyltransferase (tetradecanoyl-CoA) (r), EC 2.3.1.9
   Acetyl-CoA + Tetradecanoyl-CoA (n-C14:0CoA) <=> 3-Oxohexadecanoyl-CoA + CoA  (cytosol)
   Genes: WP_022672659.1 or WP_022673815.1

37. 3-hydroxyacyl-CoA dehydrogenase (3-oxohexadecanoyl-CoA), EC 1.1.1.35
   3-Oxohexadecanoyl-CoA + H+ + NADH <=> (S)-3-Hydroxyhexadecanoyl-CoA + NAD+  (cytosol)
   Genes: WP_022674013.1

38. 3-hydroxyacyl-CoA dehydrogenase (3-oxohexadecanoyl-CoA), EC 1.1.1.35
   (S)-3-Hydroxyhexadecanoyl-CoA + NAD+ => 3-Oxohexadecanoyl-CoA + H+ + NADH  (cytosol)
   Genes: WP_022671637.1 or WP_022672658.1

39. Acetyl-CoA acyltransferase (hexadecanoyl-CoA), (r)
   3-Oxooctadecanoyl-CoA + CoA <=> Acetyl-CoA + Palmitoyl-CoA (n-C16:0CoA)  (cytosol)
   Genes: WP_022672659.1 or WP_022673815.1

40. Acetyl-CoA carboxylase, EC 6.4.1.2
   Acetyl-CoA + ATP + Bicarbonate => ADP + H+ + Malonyl-CoA + Phosphate  (cytosol)
   Genes: WP_022672093.1 and WP_022673651.1 and WP_022674179.1 and WP_051137303.1

41. Malonyl-CoA-ACP transacylase, EC 2.3.1.86
   Acyl carrier protein + Malonyl-CoA <=> CoA + Malonyl-[acyl-carrier protein]  (cytosol)
   Genes: WP_022672521.1 or (WP_022672518.1 and WP_022672521.1)

42. Beta-ketoacyl-ACP synthase, EC 2.3.1.86
   Acetyl-ACP + H+ + Malonyl-[acyl-carrier protein] => Acyl carrier protein + Acetoacetyl-ACP + CO2  (cytosol)
   Genes: WP_022671670.1 or WP_022671681.1 or WP_022672517.1

43. Acetyl-CoA ACP transacylase, EC 2.3.1.86
   Acyl carrier protein + Acetyl-CoA <=> Acetyl-ACP + CoA  (cytosol)
   Genes: WP_022671670.1 or WP_022671681.1 or WP_022672517.1 or (WP_022671670.1 and WP_022672518.1)

44. Beta-ketoacyl-ACP synthase (2), EC 2.3.1.180
   Acetyl-CoA + H+ + Malonyl-[acyl-carrier protein] => Acetoacetyl-ACP + CO2 + CoA  (cytosol)
   Genes: WP_022671670.1 or WP_022671681.1 or WP_022672517.1

45. 3-hydroxy-myristoyl-ACP synthesis
   Dodecanoyl-ACP (n-C12:0ACP) + 2 H+ + Malonyl-[acyl-carrier protein] + NADPH => (R)-3-Hydroxytetradecanoyl-[acyl-carrier protein] + Acyl carrier protein + CO2 + NADP+  (cytosol)
   Genes: WP_022672517.1 and WP_022672519.1

46. Malonyl-ACP decarboxylase, EC 4.1.1.87
   H+ + Malonyl-[acyl-carrier protein] => Acetyl-ACP + CO2  (cytosol)
   Genes: WP_022671670.1 or WP_022671681.1 or WP_022672517.1

47. Acetyl-CoA C-acyltransferase (decanoyl-CoA) (r), EC 2.3.1.9
   3-Oxododecanoyl-CoA + CoA => Acetyl-CoA + Decanoyl-CoA (n-C10:0CoA)  (cytosol)
   Genes: WP_022672659.1 or WP_022673815.1

48. 3-hydroxyacyl-CoA dehydrogenase (3-oxododecanoyl-CoA), EC 1.1.1.35
   3-Oxododecanoyl-CoA + H+ + NADH <=> (S)-3-Hydroxydodecanoyl-CoA + NAD+  (cytosol)
   Genes: WP_022674013.1

49. 3-hydroxyacyl-CoA dehydrogenase (3-oxododecanoyl-CoA), EC 1.1.1.35
   (S)-3-Hydroxydodecanoyl-CoA + NAD+ => 3-Oxododecanoyl-CoA + H+ + NADH  (cytosol)
   Genes: WP_022671637.1 or WP_022672658.1

50. 3-hydroxyacyl-CoA dehydrogenase (3-oxooctadecanoyl-CoA), peroxisomal, EC 1.1.1.35
   3-Oxooctadecanoyl-CoA + H+ + NADH <=> (S)-3-Hydroxyoctadecanoyl-CoA + NAD+  (cytosol)
   Genes: WP_022674013.1

51. 3-hydroxyacyl-CoA dehydrogenase (3-oxooctadecanoyl-CoA), EC 1.1.1.35
   (S)-3-Hydroxyoctadecanoyl-CoA + NAD+ => 3-Oxooctadecanoyl-CoA + H+ + NADH  (cytosol)
   Genes: WP_022671637.1